Riboflavin biosynthesis in Chlorobaculum tepidum TLS

Class: Cofactor biosynthesis. Proteins placed by automatic annotation (unreviewed entries).

Sub-pathway: 2-hydroxy-3-oxobutyl phosphate from D-ribulose 5-phosphate
Step 1 of 1: 3,4-dihydroxy-2-butanone-4-phosphate synthase (EC 4.1.99.12); GTP cyclohydrolase II (EC 3.5.4.25). Genes: ribBA (CT1591, Q8KC35)
  D-ribulose 5-phosphate = (2S)-2-hydroxy-3-oxobutyl phosphate + formate + H(+) [RHEA:18457]
  GTP + 4 H2O = 2,5-diamino-6-hydroxy-4-(5-phosphoribosylamino)-pyrimidine + formate + 2 phosphate + 3 H(+) [RHEA:23704]

Sub-pathway: 5-amino-6-(D-ribitylamino)uracil from GTP
Step 2 of 4: diaminohydroxyphosphoribosylaminopyrimidine deaminase (EC 3.5.4.26); 5-amino-6-(5-phosphoribosylamino)uracil reductase (EC 1.1.1.193). Genes: ribD (CT0747, Q8KEE2)
  2,5-diamino-6-hydroxy-4-(5-phosphoribosylamino)-pyrimidine + H2O + H(+) = 5-amino-6-(5-phospho-D-ribosylamino)uracil + NH4(+) [RHEA:21868]
  5-amino-6-(5-phospho-D-ribitylamino)uracil + NADP(+) = 5-amino-6-(5-phospho-D-ribosylamino)uracil + NADPH + H(+) [RHEA:17845]
